Glycerophospholipid metabolism in Bifidobacterium felsineum

Class: Membrane lipid metabolism. Proteins placed by automatic annotation (unreviewed entries).

Member: glycerol-3-phosphate dehydrogenase [NAD(P)(+)] (EC 1.1.1.94); glycerol-3-phosphate dehydrogenase (NAD(+)) (EC 1.1.1.8). Genes: gpsA (CSQ86_01585, A0A2M9HLX3)
  sn-glycerol 3-phosphate + NAD(+) = dihydroxyacetone phosphate + NADH + H(+) [RHEA:11092]
  sn-glycerol 3-phosphate + NADP(+) = dihydroxyacetone phosphate + NADPH + H(+) [RHEA:11096]
